Organism: Caldibacillus thermoamylovorans. Proteins placed by automatic annotation (unreviewed entries).

Sub-pathway: heme O from protoheme
Step 1 of 1: heme o synthase (EC 2.5.1.141). Genes: ctaB (BT1A1_0959, A0A090IRU2), ctaB2 (BT1A1_1444, A0A090IXT9)
  heme b + (2E,6E)-farnesyl diphosphate + H2O = Fe(II)-heme o + diphosphate [RHEA:28070]

Pathway: heme O biosynthesis (porphyrin-containing compound metabolism) in Caldibacillus thermoamylovorans.
